# Chromatin organisation > nucleosome remodeling > SWI/SNF chromatin remodeling complexes > core modules > component SWP73

Organism: Eucalyptus grandis
Source: MapMan bin assignment (PLAZA 5.0)

Genes assigned to this bin (2):
- LOC104418309 (SWI/SNF complex component SNF12 homolog)
- LOC104422708 (SWI/SNF complex component SNF12 homolog)

Identifier: 12.4.1.1.3
Parent bin: Chromatin organisation > nucleosome remodeling > SWI/SNF chromatin remodeling complexes > core modules
